EIF5A hypusination in Salmo trutta

Class: Protein modification. Proteins placed by automatic annotation (unreviewed entries).

Member: deoxyhypusine monooxygenase (EC 1.14.99.29). Genes: LOC115192538 (A0A673ZXN6), DOHH (A0A674DYQ7)
  [eIF5A protein]-deoxyhypusine + AH2 + O2 = [eIF5A protein]-hypusine + A + H2O [RHEA:14101]
